Glycerophospholipid metabolism in Palleronia caenipelagi

Class: Membrane lipid metabolism. Proteins placed by automatic annotation (unreviewed entries).

Member: glycerol-3-phosphate dehydrogenase [NAD(P)(+)] (EC 1.1.1.94); glycerol-3-phosphate dehydrogenase (NAD(+)) (EC 1.1.1.8). Genes: gpsA (FEV53_02570, A0A547Q9J7)
  sn-glycerol 3-phosphate + NAD(+) = dihydroxyacetone phosphate + NADH + H(+) [RHEA:11092]
  sn-glycerol 3-phosphate + NADP(+) = dihydroxyacetone phosphate + NADPH + H(+) [RHEA:11096]
